Secondary metabolism > phenolics > flavonoid biosynthesis > polyketide/acetate pathway > acetyl-CoA carboxylase (ACC)
Spirodela polyrhiza, MapMan bin assignment (MapMan store resource 545)

Identifier: 9.2.2.1.4
Parent bin: Secondary metabolism > phenolics > flavonoid biosynthesis > polyketide/acetate pathway

Genes assigned to this bin (1):
- spipo15g0009000
